L-cysteine biosynthesis in Streptomyces radiopugnans

Class: Amino-acid biosynthesis. Proteins placed by automatic annotation (unreviewed entries).

Sub-pathway: L-cysteine from L-homocysteine and L-serine
Step 1 of 2: cystathionine beta-synthase (EC 4.2.1.22). Genes: SAMN05216481_110135 (A0A1H9H6C0)
  L-homocysteine + L-serine = L,L-cystathionine + H2O [RHEA:10112]
